Organism: Candidatus Enterovibrio escicola. Proteins placed by automatic annotation (unreviewed entries).

Sub-pathway: deamido-NAD(+) from nicotinate D-ribonucleotide
Step 1 of 1: nicotinate-nucleotide adenylyltransferase (EC 2.7.7.18). Genes: BTN49_3111 (A0A2A5SZ75)
  nicotinate beta-D-ribonucleotide + ATP + H(+) = deamido-NAD(+) + diphosphate [RHEA:22860]

Sub-pathway: NAD(+) from deamido-NAD(+) (ammonia route)
Step 1 of 1: NAD(+) synthase (EC 6.3.1.5). Genes: nadE (BTN49_0151, A0A2A5T7N4)
  deamido-NAD(+) + NH4(+) + ATP = AMP + diphosphate + NAD(+) + H(+) [RHEA:21188]

Sub-pathway: iminoaspartate from L-aspartate (oxidase route)
Step 1 of 1: L-aspartate oxidase (EC 1.4.3.16). Genes: BTN49_0790 (A0A2A5T6P3)
  L-aspartate + O2 = iminosuccinate + H2O2 [RHEA:25876]

Sub-pathway: quinolinate from iminoaspartate
Step 1 of 1: quinolinate synthase (EC 2.5.1.72). Genes: BTN49_2841 (A0A2A5T0A9)
  iminosuccinate + dihydroxyacetone phosphate = quinolinate + phosphate + 2 H2O + H(+) [RHEA:25888]

Pathway: NAD(+) biosynthesis (cofactor biosynthesis) in Candidatus Enterovibrio escicola.
